Organism: Spirodela polyrhiza
Source: MapMan bin assignment (PLAZA 5.0)

Acid decarboxylase (6):
Spipo22G0035200, Spipo22G0035300, Spipo23G0021600, Spipo29G0000700, Spipo3G0034000, Spipo6G0070800

/ synthetase (1):
Spipo0G0011100

MapMan bin: Carbohydrate metabolism > nucleotide sugar biosynthesis > UDP-D-xylose biosynthesis
Identifier: 3.13.5
Parent bin: Carbohydrate metabolism > nucleotide sugar biosynthesis
Child terms with annotated genes: Carbohydrate metabolism > nucleotide sugar biosynthesis > UDP-D-xylose biosynthesis > UDP-D-glucuronic acid decarboxylase (6); Carbohydrate metabolism > nucleotide sugar biosynthesis > UDP-D-xylose biosynthesis > UDP-D-apiose / UPD-D-xylose synthetase (1)
